# Carbohydrate metabolism > starch metabolism > biosynthesis > ADP-glucose pyrophosphorylase

Organism: Davidia involucrata
Source: MapMan bin assignment (PLAZA 5.0)

Genes assigned to this bin (9):
Dinv21331 Dinv42051 Dinv36111 Dinv38411 Dinv44498 Dinv39442 Dinv23501 Dinv24742 Dinv05341

Identifier: 3.2.2.3
Parent bin: Carbohydrate metabolism > starch metabolism > biosynthesis
